One subsystem of AGORA2 Actinobacillus pleuropneumoniae serovar 9 str CVJ13261, a genome-scale metabolic model of Actinobacillus pleuropneumoniae serovar 9 str CVJ13261, version 2.01: 3 reactions and 5 genes.

reaction | equation | compartment | EC | gene rule | PMID
NADPH protein-disulfide oxidoreductase | NADP+ + Protein dithiol ⇌ H+ + NADPH + Protein disulfide | cytosol | - | APPSER9_RS07320 | -
triphosphoribosyl-dephospho-CoA synthase | ATP + Dephospho-CoA + H+ ⇌ Adenine + 2-(5-triphosphoribosyl)-3-dephospho-CoA | cytosol | - | APPSER9_RS02075 or APPSER9_RS02060 or upp [WP_005596420.1] | -
Peptide-methionine thioredoxin-disulfide S-oxidoreductase | H2O + Peptide-L-methionine + Oxidized thioredoxin ⇌ Peptide-L-methionine (R)-S-oxide + Reduced thioredoxin | cytosol | - | APPSER9_RS02255 | -

Genes: APPSER9_RS07320, APPSER9_RS02075, APPSER9_RS02060, upp, APPSER9_RS02255

Subsystem: Others